A KEGG organism pathway
Organism: Thermomonas brevis (Prokaryotes > Bacteria > other Gammaproteobacteria > Thermomonas)
Derived from the reference map by orthology, which does not show that the pathway is active here.

Reactions
  3-Oxo-OPC8-CoA => OPC6-CoA. OPC6-CoA + Acetyl-CoA <=> CoA + 3-Oxo-OPC8-CoA (R07891, EC 2.3.1.16). Catalysed by acetyl-CoA acyltransferase: H9L17_01280.
  3-Oxo-OPC6-CoA => OPC4-CoA. OPC4-CoA + Acetyl-CoA <=> CoA + 3-Oxo-OPC6-CoA (R07895, EC 2.3.1.16). Catalysed by acetyl-CoA acyltransferase: H9L17_01280.
  3-Oxo-OPC4-CoA => (+)-7-Isojasmonic acid CoA. (+)-7-Isojasmonic acid CoA + Acetyl-CoA <=> CoA + 3-Oxo-OPC4-CoA (R07899, EC 2.3.1.16). Catalysed by acetyl-CoA acyltransferase: H9L17_01280.

The pathway described above: alpha-Linolenic acid metabolism - Thermomonas brevis
KEGG pathway tbv00592
Class: Metabolism > Lipid metabolism
